KBase model GCF_000186985.1: D-Arginine and D-ornithine metabolism
Organism: Mycoplasma haemofelis Ohio2
3 reactions.
The model file names no subsystems; reactions are grouped by the subsystem or pathway that their identifiers have in BiGG, VMH, KEGG or MetaCyc, so a group may be only a fragment of its pathway.

1. D-threo-2,4-diaminopentanoate:NAD+ oxidoreductase (deaminating), EC 1.4.1.12
   NADH + NH3 + H+ + 2-Amino-4-oxopentanoate => H2O + NAD + 2,4-Diaminopentanoate  (cytosol)

2. D-Ornithine 4,5-aminomutase, EC 5.4.3.5
   2,4-Diaminopentanoate => D-Ornithine  (cytosol)

3. ornithine racemase, EC 5.1.1.10, 5.1.1.12, 5.1.1.9
   D-Ornithine => Ornithine  (cytosol)